Organism: Halopseudomonas litoralis. Proteins placed by automatic annotation (unreviewed entries).

Sub-pathway: GDP-alpha-D-mannose from alpha-D-mannose 1-phosphate (GTP route)
Step 1 of 1: mannose-1-phosphate guanylyltransferase (EC 2.7.7.13); mannose-6-phosphate isomerase (EC 5.3.1.8). Genes: SAMN05216198_1096 (A0A1H1P5F7)
  alpha-D-mannose 1-phosphate + GTP + H(+) = GDP-alpha-D-mannose + diphosphate [RHEA:15229]
  D-mannose 6-phosphate = D-fructose 6-phosphate [RHEA:12356]

Pathway: GDP-alpha-D-mannose biosynthesis (nucleotide-sugar biosynthesis) in Halopseudomonas litoralis.
